# Lipid metabolism > glycerolipid metabolism > cardiolipin biosynthesis > cardiolipin deacylase

Organism: Glycine max
Source: MapMan bin assignment (MapMan store resource 533)

Genes assigned to this bin (4):
LOC100789925, LOC100791981, LOC100801028, LOC100808362

Identifier: 5.2.8.2
Parent bin: Lipid metabolism > glycerolipid metabolism > cardiolipin biosynthesis
